MapMan bin: Cell cycle organisation > mitosis and meiosis > meiotic recombination > meiotic initiation > transcription factor (MMD1/DUET)
Species: Brachypodium distachyon
Database: MapMan bin assignment (PLAZA 5.0)
Identifier: 13.3.5.1.3
Parent bin: Cell cycle organisation > mitosis and meiosis > meiotic recombination > meiotic initiation

Genes assigned to this bin (1):
- LOC100825045 (PHD finger protein MALE MEIOCYTE DEATH 1)
